Rhodomicrobium vannielii ATCC 17100

Carbohydrate-active enzymes of this genome, by CAZy family (locus or protein name [GenBank protein]).
Taxonomy ID: 648757
Lineage: cellular organisms; Bacteria; Pseudomonadati; Pseudomonadota; Alphaproteobacteria; Hyphomicrobiales; Hyphomicrobiaceae; Rhodomicrobium; Rhodomicrobium vannielii
Glycoside Hydrolases (GH) in 29 proteins; GlycosylTransferases (GT) in 57 proteins; Carbohydrate Esterases (CE) in 5 proteins; Carbohydrate-Binding Modules (CBM) in 2 proteins

GH3 (4): Rvan_1922 [ADP71158.1]; Rvan_2702 [ADP71913.1]; Rvan_0196 [ADP69486.1]; Rvan_0636 [ADP69913.1]
GH10 (1): Rvan_0829 [ADP70105.1]
GH15 (3): Rvan_1210 [ADP70479.1]; Rvan_2699 [ADP71910.1]; Rvan_3332 [ADP72517.1]
GH18+CE4+GT2 (1): Rvan_2148 [ADP71373.1]
GH23 (2): Rvan_3664 [ADP72829.1]; Rvan_2646 [ADP71858.1]
GH31 (1): Rvan_0108 [ADP69398.1]
GH94 (1): Rvan_2698 [ADP71909.1]
GH102 (1): Rvan_2628 [ADP71842.1]
GH103 (5): Rvan_0128 [ADP69418.1]; Rvan_0167 [ADP69457.1]; Rvan_0902 [ADP70178.1]; Rvan_1314 [ADP70576.1]; Rvan_1849 [ADP71091.1]
GH144 (1): Rvan_2700 [ADP71911.1]
GH176 (1): Rvan_2704 [ADP71915.1]
GH186 (4): Rvan_1537 [ADP70789.1]; Rvan_3033 [ADP72237.1]; Rvan_3034 [ADP72238.1]; Rvan_0142 [ADP69432.1]
GHnc (1): Rvan_2566 [ADP71781.1]
GT2 (13): Rvan_0082 [ADP69372.1]; Rvan_0170 [ADP69460.1]; Rvan_0416 [ADP69701.1]; Rvan_0417 [ADP69702.1]; Rvan_0841 [ADP70117.1]; Rvan_2632 [ADP71845.1]; Rvan_2725 [ADP71936.1]; Rvan_3021 [ADP72225.1]; Rvan_3035 [ADP72239.1]; Rvan_0225 [ADP69515.1]; Rvan_0313 [ADP69602.1]; Rvan_0319 [ADP69608.1]; Rvan_0770 [ADP70046.1]
GT4 (19): Rvan_0197 [ADP69487.1]; Rvan_0407 [ADP69693.1]; Rvan_0415 [ADP69700.1]; Rvan_0429 [ADP69713.1]; Rvan_0466 [ADP69748.1]; Rvan_0528 [ADP69809.1]; Rvan_0835 [ADP70111.1]; Rvan_1181 [ADP70451.1]; Rvan_2143 [ADP71368.1]; Rvan_2465 [ADP71681.1]; Rvan_2473 [ADP71689.1]; Rvan_3054 [ADP72258.1]; Rvan_3221 [ADP72416.1]; Rvan_3375 [ADP72558.1]; Rvan_0029 [ADP69319.1]; Rvan_2455 [ADP71672.1]; Rvan_3112 [ADP72314.1]; Rvan_3115 [ADP72317.1]; Rvan_3669 [ADP72834.1]
GT5 (1): Rvan_1132 [ADP70403.1]
GT8 (1): Rvan_1681 [ADP70930.1]
GT19 (1): Rvan_0465 [ADP69747.1]
GT20 (2): Rvan_1311 [ADP70573.1]; Rvan_3331 [ADP72516.1]
GT21 (1): Rvan_3167 [ADP72364.1]
GT25 (2): Rvan_1182 [ADP70452.1]; Rvan_3675 [ADP72840.1]
GT26 (1): Rvan_0836 [ADP70112.1]
GT28 (1): Rvan_2116 [ADP71341.1]
GT30 (1): Rvan_1735 [ADP70982.1]
GT35 (1): Rvan_1129 [ADP70400.1]
GT51 (5): Rvan_0146 [ADP69436.1]; Rvan_0141 [ADP69431.1]; Rvan_2277 [ADP71501.1]; Rvan_2350 [ADP71574.1]; Rvan_3066 [ADP72269.1]
GT94 (1): Rvan_0831 [ADP70107.1]
GT119 (1): Rvan_2117 [ADP71342.1]
GT122 (1): Rvan_0404 [ADP69690.1]
GTnc (4): Rvan_0425 [ADP69710.1]; Rvan_0408 [ADP69694.1]; Rvan_0414 [ADP69699.1]; Rvan_0810 [ADP70086.1]
CE4 (2): Rvan_0784 [ADP70060.1]; Rvan_1380 [ADP70639.1]
CE9 (1): Rvan_3460 [ADP72640.1]
CE11 (1): Rvan_2109 [ADP71334.1]
CBM48+GH13 (1): Rvan_1130 [ADP70401.1]
CBM48+GH13+GH77 (1): Rvan_1133 [ADP70404.1]